Pathway: Phenylalanine metabolism - Neomicrococcus aestuarii
KEGG pathway nae00360
Organism: Neomicrococcus aestuarii (Prokaryotes > Bacteria > Actinomycetota > Neomicrococcus)
Projected from a reference pathway through KEGG orthologs, so not all of it need apply to this organism.
Class: Metabolism > Amino acid metabolism

## Trans-cinnamate degradation, trans-cinnamate => acetyl-CoA (module M00545, partly present)
Step 1: trans-Cinnamate => cis-3-(3-Carboxyethenyl)-3,5-cyclohexadiene-1,2-diol. trans-Cinnamate + Oxygen + NADH + H+ <=> cis-3-(3-Carboxyethenyl)-3,5-cyclohexadiene-1,2-diol + NAD+ (R06783, EC 1.14.12.19). Catalysed by 3-phenylpropionate/trans-cinnamate dioxygenase ferredoxin reductase component: BHE16_09195; 3-phenylpropionate/trans-cinnamate dioxygenase subunit alpha: BHE16_09185; 3-phenylpropionate/trans-cinnamate dioxygenase ferredoxin component: BHE16_09190.
Step 2: cis-3-(3-Carboxyethenyl)-3,5-cyclohexadiene-1,2-diol => trans-2,3-Dihydroxycinnamate. cis-3-(3-Carboxyethenyl)-3,5-cyclohexadiene-1,2-diol + NAD+ <=> trans-2,3-Dihydroxycinnamate + NADH + H+ (R06785, EC 1.3.1.87). Catalysed by 2,3-dihydroxy-2,3-dihydrophenylpropionate dehydrogenase: BHE16_09205.
Step 3: From the substrate of step 1: trans-Cinnamate => trans-3-Hydroxycinnamate. Reaction R06781. No gene is listed for this step.
Step 4: trans-3-Hydroxycinnamate => trans-2,3-Dihydroxycinnamate. trans-3-Hydroxycinnamate + Oxygen + NADH + H+ <=> trans-2,3-Dihydroxycinnamate + H2O + NAD+ (R06787, EC 1.14.13.127). Catalysed by 3-(3-hydroxy-phenyl)propionate hydroxylase: BHE16_09095.
Step 5: trans-2,3-Dihydroxycinnamate => 2-Hydroxy-6-ketononatrienedioate. trans-2,3-Dihydroxycinnamate + Oxygen <=> 2-Hydroxy-6-ketononatrienedioate (R06788, EC 1.13.11.16). Catalysed by 2,3-dihydroxyphenylpropionate 1,2-dioxygenase: mhpB (BHE16_09170).
Step 6: 2-Hydroxy-6-ketononatrienedioate => 2-Hydroxy-2,4-pentadienoate. Reaction R06789. No gene is listed for this step.
Step 7: 2-Hydroxy-2,4-pentadienoate => 4-Hydroxy-2-oxopentanoate. 2-Hydroxy-2,4-pentadienoate + H2O <=> 4-Hydroxy-2-oxopentanoate (R02601, EC 4.2.1.80). Catalysed by 2-keto-4-pentenoate hydratase: BHE16_09165.
Step 8: 4-Hydroxy-2-oxopentanoate => Acetaldehyde. Acetaldehyde + Pyruvate <=> 4-Hydroxy-2-oxopentanoate (R00750, EC 4.1.3.39). Catalysed by 4-hydroxy 2-oxovalerate aldolase: BHE16_09155.
Step 9: Acetaldehyde <=> Acetyl-CoA. Acetaldehyde + CoA + NAD+ <=> Acetyl-CoA + NADH + H+ (R00228, EC 1.2.1.10). Catalysed by acetaldehyde dehydrogenase: BHE16_09160.

## Further reactions
* (3S)-3-Hydroxyadipyl-CoA => 3-Oxoadipyl-CoA. (3S)-3-Hydroxyadipyl-CoA + NAD+ <=> 3-Oxoadipyl-CoA + NADH + H+ (R06941, EC 1.1.1.157). Catalysed by 3-hydroxybutyryl-CoA dehydrogenase: BHE16_05930.
* 3-(2,3-Dihydroxyphenyl)propanoate => 2-Hydroxy-6-oxonona-2,4-diene-1,9-dioate. 3-(2,3-Dihydroxyphenyl)propanoate + Oxygen <=> 2-Hydroxy-6-oxonona-2,4-diene-1,9-dioate (R04376, EC 1.13.11.16). Catalysed by 2,3-dihydroxyphenylpropionate 1,2-dioxygenase: mhpB.
* 3-(3-Hydroxyphenyl)propanoic acid => 3-(2,3-Dihydroxyphenyl)propanoate. 3-(3-Hydroxyphenyl)propanoic acid + Oxygen + NADH + H+ <=> 3-(2,3-Dihydroxyphenyl)propanoate + H2O + NAD+ (R06786, EC 1.14.13.127). Catalysed by 3-(3-hydroxy-phenyl)propionate hydroxylase: BHE16_09095.
* Phenylpropanoate => cis-3-(Carboxy-ethyl)-3,5-cyclo-hexadiene-1,2-diol. Phenylpropanoate + Oxygen + NADH + H+ <=> cis-3-(Carboxy-ethyl)-3,5-cyclo-hexadiene-1,2-diol + NAD+ (R06782, EC 1.14.12.19). Catalysed by 3-phenylpropionate/trans-cinnamate dioxygenase ferredoxin reductase component: BHE16_09195; 3-phenylpropionate/trans-cinnamate dioxygenase subunit alpha: BHE16_09185; 3-phenylpropionate/trans-cinnamate dioxygenase ferredoxin component: BHE16_09190.
* cis-3-(Carboxy-ethyl)-3,5-cyclo-hexadiene-1,2-diol => 3-(2,3-Dihydroxyphenyl)propanoate. cis-3-(Carboxy-ethyl)-3,5-cyclo-hexadiene-1,2-diol + NAD+ <=> 3-(2,3-Dihydroxyphenyl)propanoate + NADH + H+ (R06784, EC 1.3.1.87). Catalysed by 2,3-dihydroxy-2,3-dihydrophenylpropionate dehydrogenase: BHE16_09205.
* Phenylpyruvate <=> L-Phenylalanine. L-Phenylalanine + 2-Oxoglutarate <=> Phenylpyruvate + L-Glutamate (R00694, EC 2.6.1.1, 2.6.1.9). Catalysed by aspartate aminotransferase: BHE16_11355; histidinol-phosphate aminotransferase: BHE16_03925, BHE16_09020.
* 2-Phenylacetamide => Phenylacetic acid. 2-Phenylacetamide + H2O <=> Phenylacetic acid + Ammonia (R02540, EC 3.5.1.4). Catalysed by amidase: BHE16_07885.
* Phenylethyl alcohol <=> Phenylacetaldehyde. Phenylethyl alcohol + NAD+ <=> Phenylacetaldehyde + NADH + H+ (R02611, EC 1.1.1.90). Catalysed by aryl-alcohol dehydrogenase: BHE16_07220.
